chorismate biosynthesis from 3-dehydroquinate

Organism: Camellia sinensis
Source: TeaCyc enzyme list, placed on PMN pathways by enzyme name (computationally predicted pathway/genome database)

Reaction steps:
1. 3-dehydroquinate => H2O + 3-dehydroshikimate (EC 4.2.1.10; 3-DEHYDROQUINATE-DEHYDRATASE-RXN)
   enzyme: 3-dehydroquinate dehydratase, encoded by CSS0042855, CSS0027964, CSS0030581
2. H+ + 3-dehydroshikimate + NADPH => shikimate + NADP+ (EC 1.1.1.25; SHIKIMATE-5-DEHYDROGENASE-RXN)
   enzyme: shikimate dehydrogenase, encoded by CSS0042855, CSS0006477, CSS0027964, CSS0030581, CSS0015872
3. shikimate + ATP => H+ + shikimate 3-phosphate + ADP (EC 2.7.1.71; SHIKIMATE-KINASE-RXN)
   enzyme: shikimate kinase, encoded by CSS0000213, CSS0024356, CSS0010657, CSS0046386, CSS0049201, CSS0016053, CSS0038320
4. shikimate 3-phosphate + phosphoenolpyruvate => 5-enolpyruvoyl-shikimate 3-phosphate + phosphate (EC 2.5.1.19; 2.5.1.19-RXN)
   enzyme: 3-phosphoshikimate 1-carboxyvinyltransferase, encoded by CSS0046086
5. 5-enolpyruvoyl-shikimate 3-phosphate => phosphate + chorismate (EC 4.2.3.5; CHORISMATE-SYNTHASE-RXN)
   enzyme: chorismate synthase, encoded by CSS0025729, CSS0011231

Genes (15): CSS0042855, CSS0027964, CSS0030581, CSS0006477, CSS0015872, CSS0000213, CSS0024356, CSS0010657, CSS0046386, CSS0049201, CSS0016053, CSS0038320, CSS0046086, CSS0025729, CSS0011231

Identifier: PWY-6163
Pathway class: Chorismate Biosynthesis
Part of: chorismate biosynthesis I
Linked pathways: 3-dehydroquinate -> 3-dehydroquinate biosynthesis I
Evidence in the reference record: experimental

Summary (from the reference record of this pathway):
Background In this pathway chorismate is synthesized from 3-dehydroquinate. The pathway is found in prokaryotes (both bacteria and archaea) and several eukaryotes, including ascomycete fungi, apicomplexans, plants and algae [PMID 16963634]. However, it's starting point, 3-dehydroquinate, can be synthesized in different routes. In most microorganisms it is synthesized from D-erythrose 4-phosphate (see 3-dehydroquinate biosynthesis I), but the methanogens of the Euryarchaeota phylum utilize an alternative route [PMID 15182204] (see 3-dehydroquinate biosynthesis II (archaea)). Chorismate is an intermediate in the synthesis of the three aromatic amino acids: L-phenylalanine, L-tyrosine and L-tryptophan. These amino acids serve as substrates in other pathways for secondary metabolites such as alkaloids, flavonoids, lignin, coumarin, indole derivatives and other phenolic compounds [PMID 22296303]. Shikimate is an important intermediate in the chorismate biosynthetic pathway. It was first isolated from Japanese star anise. Shikimate is used for the production of some antiviral drugs used to halt the spread of the flu virus, but as a biosynthetic intermediate, it is usually not found in high concentrations in organisms. Shikimate can be easily harvested from the needles of several species of pine trees, and biosynthetic pathways in Escherichia coli have been enhanced to obtain sufficient amounts of the metabolite for commercial use. About this Pathway 3-deoxy-d-arabino-heptulosonate 7-phosphate synthase (DAHP synthase) catalyzes the condensation of phosphoenolpyruvate and D-erythrose 4-phosphate to form 3-deoxy-D-arabino-heptulosonate 7-phosphate (DAHP). It is a crucial enzyme that controls flux through the chorismate pathway in plants [PMID 22296303]. Three different isoforms of the enzyme encoded by aroF, aroG and aroH are expressed in Escherichia coli and these enzymes are subject to feedback inhibition by the aromatic amino acids produced [PMID 4884590]. 3-dehydroquinate synthase catalyzes the transformation of DAHP to 3-dehydroquinate (DHQ). While this reaction requires NAD as a cofactor, there is no net use of NAD as the reaction regenerates it. 3-dehydroquinate dehydratase hydrolyzes DHQ to 3-dehydroshikimate which is subsequently reduced to shikimate by shikimate dehydrogenase. Shikimate kinase catalyzes the fifth reaction in chorismate biosynthesis. The kinase forms a complex with the bifunctional DAHP synthase-chorismate mutase enzyme. The complex may serve as a regulatory unit [PMID 170268]. 5-enolpyruvoylshikimate-3-phosphate synthase catalyzes the penultimate step in chorismate biosynthesis. The synthase is activated by ammonium ions and exhibits allosteric behavior. Glyphosate (N-phosphonomethyl glycine) acts as a competitive inhibitor with respect to PEP and as a partial uncompetitive inhibitor with respect to shikimate 3-P [PMID 3111378, 7744055, 7589547]. Chorismate synthase acts in the shikimate pathway. It catalyses the conversion of 5-enolpyruvylshikimate 3-phosphate into chorismate, the key branch-point intermediate in aromatic biosynthesis.
